CDP-diacylglycerol biosynthesis in Babesia microti strain RI

Class: Phospholipid metabolism. Proteins placed by automatic annotation (unreviewed entries).

Sub-pathway: CDP-diacylglycerol from sn-glycerol 3-phosphate
Step 3 of 3: phosphatidate cytidylyltransferase (EC 2.7.7.41). Genes: BMR1_01G03300 (I7IFV8)
  a 1,2-diacyl-sn-glycero-3-phosphate + CTP + H(+) = a CDP-1,2-diacyl-sn-glycerol + diphosphate [RHEA:16229]
